EMBL GEMs Arthrobacter enclensis NIO 1008: Murein Biosynthesis
Organism: Arthrobacter enclensis NIO 1008
11 reactions and 5 genes.
The model file names no subsystems; reactions are grouped by the subsystem or pathway that their identifiers have in BiGG, VMH, KEGG or MetaCyc, so a group may be only a fragment of its pathway.

reaction | equation | compartment | EC | gene rule | PMID
ACNPLYS: N-Acetylneuraminate pyruvate-lyase | N-Acetyl-D-mannosamine + H2O + Phosphoenolpyruvate → N-Acetylneuraminate + Phosphate | cytosol | 2.5.1.56 | WP_058266320.1 | -
MDDCP5pp: Murein D,D-carboxypeptidase (murein5p3p) (periplasm) | H2O + Two linked disacharide pentapeptide and tripeptide murein units (uncrosslinked, middle of chain) → D-Alanine + Two linked disacharide tetrapeptide and tripeptide murein units (uncrosslinked, middle of chain) | periplasm | 3.4.16.4 | WP_058268482.1 | -
MPTG: Murein polymerizing transglycosylase | 2 Undecaprenyl-diphospho-N-acetylmuramoyl-(N-acetylglucosamine)-L-ala-D-glu-meso-2,6-diaminopimeloyl-D-ala-D-ala [cytosol] → 2 H+ [cytosol] + 2 Undecaprenyl diphosphate [cytosol] + Two linked disacharide pentapeptide murein units (uncrosslinked, middle of chain) [periplasm] | several | - | WP_058266912.1 or WP_058267692.1 or WP_058269687.1 | -
MCTP1App: Murein crosslinking transpeptidase 1A:(A2pm->D-ala) (periplasm) | Two linked disacharide pentapeptide murein units (uncrosslinked, middle of chain) → D-Alanine + Two disacharide linked murein units, pentapeptide crosslinked tetrapeptide (A2pm->D-ala) (middle of chain) | periplasm | - | WP_058267692.1 or WP_058269687.1 | -
MDDCP1pp: Murein D,D-carboxypeptidase (murein5px4p) (periplasm) | H2O + Two disacharide linked murein units, pentapeptide crosslinked tetrapeptide (A2pm->D-ala) (middle of chain) → D-Alanine + Two disacharide linked murein units, tetrapeptide corsslinked tetrapeptide (A2pm->D-ala) (middle of chain) | periplasm | 3.4.16.4 | WP_058268482.1 | -
MCTP1Bpp: Murein crosslinking transpeptidase 1B:(A2pm->A2pm) (periplasm) | Two linked disacharide pentapeptide murein units (uncrosslinked, middle of chain) → D-Alanyl-D-alanine + Two disacharide linked murein units, pentapeptide corsslinked tripeptide (A2pm->A2pm) (middle of chain) | periplasm | - | WP_058267692.1 or WP_058269687.1 | -
MDDCP3pp: Murein D,D-carboxypeptidase (murein5p5p) (periplasm) | H2O + Two linked disacharide pentapeptide murein units (uncrosslinked, middle of chain) → D-Alanine + Two linked disacharide pentapeptide and tetrapeptide murein units (uncrosslinked, middle of chain) | periplasm | 3.4.16.4 | WP_058268482.1 | -
MDDCP4pp: Murein D,D-carboxypeptidase (murein5p4p) (periplasm) | H2O + Two linked disacharide pentapeptide and tetrapeptide murein units (uncrosslinked, middle of chain) → D-Alanine + Two linked disacharide tetrapeptide murein units (uncrosslinked, middle of chain) | periplasm | 3.4.16.4 | WP_058268482.1 | -
MPTG2: Murein polymerizing transglycosylase 2 (three linked units) | Undecaprenyl-diphospho-N-acetylmuramoyl-(N-acetylglucosamine)-L-ala-D-glu-meso-2,6-diaminopimeloyl-D-ala-D-ala [cytosol] + Two linked disacharide pentapeptide murein units (uncrosslinked, middle of chain) [periplasm] → H+ [cytosol] + Undecaprenyl diphosphate [cytosol] + Three linked disacharide pentapeptide murein units (uncrosslinked, middle of chain) [periplasm] | several | - | WP_058267692.1 | -
MCTP2App: Murein crosslinking transpeptidase 1A:(A2pm->D-ala) (periplasm) | Three linked disacharide pentapeptide murein units (uncrosslinked, middle of chain) → 2 D-Alanine + Three disacharide linked murein units (pentapeptide crosslinked tetrapeptide (A2pm->D-ala) tetrapeptide corsslinked tetrapeptide (A2pm->D-ala)) (middle of chain) | periplasm | - | WP_058267692.1 or WP_058269687.1 | -
MDDCP2pp: Murein D,D-carboxypeptidase (murein5px4px4p) (periplasm) | H2O + Three disacharide linked murein units (pentapeptide crosslinked tetrapeptide (A2pm->D-ala) tetrapeptide corsslinked tetrapeptide (A2pm->D-ala)) (middle of chain) → D-Alanine + Three disacharide linked murein units (tetrapeptide crosslinked tetrapeptide (A2pm->D-ala) & tetrapeptide corsslinked tetrapeptide (A2pm->D-ala)) (middle of chain) | periplasm | 3.4.16.4 | WP_058268482.1 | -